Organism: Halomonas eurihalina. Proteins placed by automatic annotation (unreviewed entries).

Member: 3-hydroxyisobutyrate dehydrogenase (EC 1.1.1.31). Genes: mmsB (FZZ93_04380, A0A5D9D9X2)
  3-hydroxy-2-methylpropanoate + NAD(+) = 2-methyl-3-oxopropanoate + NADH + H(+) [RHEA:17681]

Pathway: L-valine degradation (amino-acid degradation) in Halomonas eurihalina.
